GDP-L-fucose biosynthesis via de novo pathway in Dermatophilus congolensis

Class: Nucleotide-sugar biosynthesis. Proteins placed by automatic annotation (unreviewed entries).

Sub-pathway: GDP-L-fucose from GDP-alpha-D-mannose
Step 2 of 2: GDP-L-fucose synthase (EC 1.1.1.271). Genes: fcl (SAMEA4475696_02333, A0A239VWD5)
  GDP-beta-L-fucose + NADP(+) = GDP-4-dehydro-alpha-D-rhamnose + NADPH + H(+) [RHEA:18885]
